Organism: Calamus simplicifolius
Source: MapMan bin assignment (PLAZA 5.0)

Genes assigned to this bin (1):
- CALSI_Maker00033760

MapMan bin: Polyamine metabolism > putrescine biosynthesis > plastidial/nuclear pathway > N-carbamoylputrescine amidohydrolase
Identifier: 8.1.1.3
Parent bin: Polyamine metabolism > putrescine biosynthesis > plastidial/nuclear pathway
